L-arginine degradation via ADI pathway in Actinokineospora cianjurensis

Class: Amino-acid degradation. Proteins placed by automatic annotation (unreviewed entries).

Sub-pathway: carbamoyl phosphate from L-arginine
Step 1 of 2: arginine deiminase (EC 3.5.3.6). Genes: arcA (CLV68_0615, A0A421B747)
  L-arginine + H2O = L-citrulline + NH4(+) [RHEA:19597]
